Organism: Xenorhabdus poinarii G6. Proteins placed by automatic annotation (unreviewed entries).

Sub-pathway: phosphatidylglycerol from CDP-diacylglycerol
Step 2 of 2: phosphatidylglycerophosphatase (EC 3.1.3.27). Genes: pgpA (XPG1_0435, A0A068R1U4)
  a 1,2-diacyl-sn-glycero-3-phospho-(1'-sn-glycero-3'-phosphate) + H2O = a 1,2-diacyl-sn-glycero-3-phospho-(1'-sn-glycerol) + phosphate [RHEA:33751]

Pathway: phosphatidylglycerol biosynthesis (phospholipid metabolism) in Xenorhabdus poinarii G6.
